UMP biosynthesis via de novo pathway in Postia placenta MAD-698-R-SB12

Class: Pyrimidine metabolism. Proteins placed by automatic annotation (unreviewed entries).

Sub-pathway: (S)-dihydroorotate from bicarbonate
Step 2 of 3: aspartate carbamoyltransferase (EC 2.1.3.2); carbamoyl-phosphate synthase (glutamine-hydrolyzing) (EC 6.3.5.5); carbamoyl-phosphate synthase (ammonia) (EC 6.3.4.16); glutaminase (EC 3.5.1.2). Genes: POSPLADRAFT_1065958 (A0A1X6N341)
  carbamoyl phosphate + L-aspartate = N-carbamoyl-L-aspartate + phosphate + H(+) [RHEA:20013]
  hydrogencarbonate + L-glutamine + 2 ATP + H2O = carbamoyl phosphate + L-glutamate + 2 ADP + phosphate + 2 H(+) [RHEA:18633]
  hydrogencarbonate + NH4(+) + 2 ATP = carbamoyl phosphate + 2 ADP + phosphate + 2 H(+) [RHEA:18029]
  L-glutamine + H2O = L-glutamate + NH4(+) [RHEA:15889]

Sub-pathway: orotate from (S)-dihydroorotate (quinone route)
Step 1 of 1: dihydroorotate dehydrogenase (quinone) (EC 1.3.5.2). Genes: POSPLADRAFT_1045037 (A0A1X6N5I6)
  (S)-dihydroorotate + a quinone = orotate + a quinol [RHEA:30187]

Sub-pathway: UMP from orotate
Step 2 of 2: orotidine-5'-phosphate decarboxylase (EC 4.1.1.23). Genes: POSPLADRAFT_1147202 (A0A1X6MVD9)
  orotidine 5'-phosphate + H(+) = UMP + CO2 [RHEA:11596]

Not placed at a step:
Other members. Genes: POSPLADRAFT_1182966 (A0A1X6MVM8), POSPLADRAFT_1139853 (A0A1X6N4S4)
